Pyruvate metabolism in Provencibacterium massiliense Marseille P2780
Subsystem of EMBL GEMs Provencibacterium massiliense Marseille P2780, a genome-scale metabolic model of Provencibacterium massiliense Marseille P2780. It holds 13 reactions and 15 genes.
The model file names no subsystems; reactions are grouped by the subsystem or pathway that their identifiers have in BiGG, VMH, KEGG or MetaCyc, so a group may be only a fragment of its pathway.

- Acetate + ATP ⇌ Acetyl phosphate + ADP in the cytosol. Acetate kinase (EC 2.7.2.15), encoded by WP_079698043.1.
- Acetyl-CoA + Phosphate ⇌ Acetyl phosphate + CoA in the cytosol. Phosphotransacetylase (EC 2.3.1.8), encoded by WP_079697827.1.
- Acetol + H+ + NADPH → (S)-Propane-1,2-diol + NADP+ in the cytosol. Aldose reductase (acetol), encoded by WP_079699487.1.
- L-Lactate ⇌ D-Lactate in the cytosol. Lactate racemase (EC 5.1.2.1), encoded by WP_079699892.1.
- Reduced glutathione + D-Lactaldehyde + NAD+ ⇌ H+ + (R)-S-Lactoylglutathione + NADH in the cytosol. D-Lactaldehyde NAD+ oxidoreductase (glutathione-formylating), encoded by WP_079698317.1.
- H+ + Oxaloacetate → CO2 + Pyruvate in the cytosol. Oxaloacetate decarboxylase (EC 4.1.1.3), encoded by WP_079700051.1.
- CoA + Pyruvate → Acetyl-CoA + Formate in the cytosol. Pyruvate formate lyase (EC 2.3.1.54), encoded by WP_079698454.1 or (WP_079698454.1 and WP_079698455.1).
- Acetaldehyde + CoA + NAD+ ⇌ Acetyl-CoA + H+ + NADH in the cytosol. Acetaldehyde dehydrogenase (acetylating) (EC 1.2.1.10), encoded by WP_079697949.1 or WP_079699160.1 or WP_079700216.1 or WP_079700454.1 or (WP_079698014.1 and WP_079699682.1).
- Acetyl-CoA + 2 H+ + 2 NADH → CoA + Ethanol + 2 NAD+ in the cytosol. Acetaldehyde dehydrogenase, encoded by WP_079699160.1.
- Ethanol + NAD+ ⇌ Acetaldehyde + H+ + NADH in the cytosol. Alcohol dehydrogenase (ethanol) (EC 1.1.1.71), encoded by WP_079698618.1 or WP_079699160.1 or WP_079699487.1.
- Acetaldehyde + H+ + NADH → Ethanol + NAD+ in the cytosol. Alcohol dehydrogenase  reverse rxn  acetaldehyde   ethanol (EC 1.1.1.71), encoded by WP_079699160.1.
- Acetate + Succinyl-CoA ⇌ Acetyl-CoA + Succinate in the cytosol. Succinyl-CoA:acetate CoA transferase (EC 2.8.3.18), no gene assigned.
- H+ [cytosol] + 2 Sodium [cytosol] + Oxaloacetate [cytosol] → CO2 [cytosol] + Pyruvate [cytosol] + 2 Sodium [periplasm]. Oxaloacetate decarboxylase sodium pump, no gene assigned.

Genes: WP_079697949.1, WP_079699160.1, WP_079700216.1, WP_079700454.1, WP_079698014.1, WP_079699682.1, WP_079698043.1, WP_079698618.1, WP_079699487.1, WP_079699892.1, WP_079698317.1, WP_079700051.1, WP_079698454.1, WP_079698455.1, WP_079697827.1